Tetrahydrofolate interconversion in Junco hyemalis

Class: One-carbon metabolism. Proteins placed by automatic annotation (unreviewed entries).

Member: glycine hydroxymethyltransferase (EC 2.1.2.1). Genes: ENSJHYG00000004477.1 (A0A8C5IN34)
  (6R)-5,10-methylene-5,6,7,8-tetrahydrofolate + glycine + H2O = (6S)-5,6,7,8-tetrahydrofolate + L-serine [RHEA:15481]
Member: methylenetetrahydrofolate reductase (NADPH) (EC 1.5.1.53); methylenetetrahydrofolate reductase [NAD(P)H] (EC 1.5.1.20). Genes: ENSJHYG00000004366.1 (A0A8C5IJW1)
  (6S)-5-methyl-5,6,7,8-tetrahydrofolate + NADP(+) = (6R)-5,10-methylene-5,6,7,8-tetrahydrofolate + NADPH + H(+) [RHEA:19817]
Member: methenyltetrahydrofolate cyclohydrolase (EC 3.5.4.9); formate--tetrahydrofolate ligase (EC 6.3.4.3). Genes: ENSJHYG00000012583.1 (A0A8C5JCW9)
  (6R)-5,10-methenyltetrahydrofolate + H2O = (6R)-10-formyltetrahydrofolate + H(+) [RHEA:23700]
  (6S)-5,6,7,8-tetrahydrofolate + formate + ATP = (6R)-10-formyltetrahydrofolate + ADP + phosphate [RHEA:20221]
Other members. Genes: ENSJHYG00000010300.1 (A0A8C5JAD1)
